A KEGG organism pathway
Organism: Thermomonas carbonis (Prokaryotes > Bacteria > other Gammaproteobacteria > Thermomonas)
Projected from a reference pathway through KEGG orthologs, so not all of it need apply to this organism.

## Reactions
- Gangliotriaosylceramide-II3 sulfate => Lactosylceramide sulfate. Gangliotriaosylceramide-II3 sulfate + H2O <=> Lactosylceramide sulfate + N-Acetyl-D-galactosamine (R12963, EC 3.2.1.52). Catalysed by hexosaminidase: H9L16_05710.
- Globoside => alpha-D-Galactosyl-(1->4)-beta-D-galactosyl-(1->4)-beta-D-glucosyl-(1<->1)-ceramide. alpha-D-Galactosyl-(1->4)-beta-D-galactosyl-(1->4)-beta-D-glucosyl-(1<->1)-ceramide + N-Acetyl-D-galactosamine <=> Globoside + H2O (R04184, EC 3.2.1.52). Catalysed by hexosaminidase: H9L16_05710.
- N-Acetyl-D-galactosaminyl-(N-acetylneuraminyl)-D-galactosyl-D-glucosylceramide => GM3. N-Acetyl-D-galactosaminyl-(N-acetylneuraminyl)-D-galactosyl-D-glucosylceramide + H2O <=> GM3 + N-Acetyl-D-galactosamine (R04586, EC 3.2.1.52). Catalysed by hexosaminidase: H9L16_05710.
- GA2 => Lactosylceramide. GA2 + H2O <=> Lactosylceramide + N-Acetyl-D-galactosamine (R03492, EC 3.2.1.52). Catalysed by hexosaminidase: H9L16_05710.

This pathway is Sphingolipid metabolism - Thermomonas carbonis.
KEGG pathway tcn00600
Class: Metabolism > Lipid metabolism
